AMP biosynthesis via de novo pathway in Streptomyces cellostaticus

Class: Purine metabolism. Proteins placed by automatic annotation (unreviewed entries).

Sub-pathway: AMP from IMP
Step 1 of 2: adenylosuccinate synthase (EC 6.3.4.4). Genes: purA (AQI88_28475, A0A101NH90)
  IMP + L-aspartate + GTP = N(6)-(1,2-dicarboxyethyl)-AMP + GDP + phosphate + 2 H(+) [RHEA:15753]
Step 2 of 2: adenylosuccinate lyase (EC 4.3.2.2). Genes: AQI88_31965 (A0A117PUG3)
  N(6)-(1,2-dicarboxyethyl)-AMP = fumarate + AMP [RHEA:16853]
  (2S)-2-[5-amino-1-(5-phospho-beta-D-ribosyl)imidazole-4-carboxamido]succinate = 5-amino-1-(5-phospho-beta-D-ribosyl)imidazole-4-carboxamide + fumarate [RHEA:23920]
